Phosphatidylethanolamine biosynthesis in Halopseudomonas litoralis

Class: Phospholipid metabolism. Proteins placed by automatic annotation (unreviewed entries).

Sub-pathway: phosphatidylethanolamine from CDP-diacylglycerol
Step 2 of 2: phosphatidylserine decarboxylase (EC 4.1.1.65). Genes: psd (SAMN05216198_2368, A0A1H1TQB4)
  a 1,2-diacyl-sn-glycero-3-phospho-L-serine + H(+) = a 1,2-diacyl-sn-glycero-3-phosphoethanolamine + CO2 [RHEA:20828]
